One subsystem of EMBL GEMs Bellilinea caldifistulae GOMI 1, a genome-scale metabolic model of Bellilinea caldifistulae GOMI 1: 5 reactions and 4 genes.
The model file names no subsystems; reactions are grouped by the subsystem or pathway that their identifiers have in BiGG, VMH, KEGG or MetaCyc, so a group may be only a fragment of its pathway.

1. Acyl Carrier Protein Synthase, EC 3.6.1.-
   CoA + H2O → 2 H+ + Pantetheine 4'-phosphate + Adenosine 3',5'-bisphosphate  (cytosol)
   Genes: WP_061916404.1

2. Oxygen Independent coproporphyrinogen-III oxidase
   2 S-Adenosyl-L-methionine + Coproporphyrinogen III + 2 NADPH + 2 Ferredoxin (oxidized form 4:2) → 2 CO2 + 2 5'-Deoxyadenosine + 2 H+ + 2 L-Methionine + 2 NADP+ + Protoporphyrinogen IX + 2 Ferredoxin (reduced form 4:2)  (cytosol)
   Genes: WP_061915902.1

3. Protoporphyrinogen oxidase (anaerobic, menaquinone)
   3 Menaquinone 8 + Protoporphyrinogen IX → 3 Menaquinol 8 + Protoporphyrin  (cytosol)
   Genes: WP_061918688.1

4. 5,10-methylenetetrahydrofolate reductase (FADH2), EC 1.7.99.5
   FADH2 + H+ + 5,10-Methylenetetrahydrofolate → 5-Methyltetrahydrofolate + FAD  (cytosol)
   Genes: WP_061915016.1

5. Phosphopantothenate-cysteine ligase, EC 6.3.2.5
   D-4'-Phosphopantothenate + CTP + L-Cysteine → N-((R)-4-Phosphopantothenoyl)-L-cysteine + CDP + H+ + Phosphate  (cytosol)

Subsystem: Vitamins and Cofactor Biosynthesis